Organism: Koleobacter methoxysyntrophicus NRmbB1, genome GCF_017301615.1 (Clostridia); 33 of 33 orthologous groups of one pathway present.

- RplA, Ribosomal protein L1 (COG0081): H0A61_RS06575 (WP_206709151.1, 232 aa)
- RplB, Ribosomal protein L2 (COG0090): H0A61_RS06650 (WP_206709165.1, 275 aa)
- RplC, Ribosomal protein L3 (COG0087): H0A61_RS06635 (WP_206709162.1, 208 aa)
- RplD, Ribosomal protein L4 (COG0088): H0A61_RS06640 (WP_206709163.1, 207 aa)
- RplE, Ribosomal protein L5 (COG0094): H0A61_RS06695 (WP_206709174.1, 179 aa)
- RplF, Ribosomal protein L6P/L9E (COG0097): H0A61_RS06710 (WP_206709177.1, 178 aa)
- RplI, Ribosomal protein L9 (COG0359): H0A61_RS05105 (WP_206708885.1, 150 aa)
- RplJ, Ribosomal protein L10 (COG0244): H0A61_RS06580 (WP_206709152.1, 173 aa)
- RplK, Ribosomal protein L11 (COG0080): H0A61_RS06570 (WP_206709150.1, 141 aa)
- RplL, Ribosomal protein L7/L12 (COG0222): H0A61_RS06585 (WP_241754986.1, 125 aa)
- RplM, Ribosomal protein L13 (COG0102): H0A61_RS06810 (WP_206709196.1, 144 aa)
- RplN, Ribosomal protein L14 (COG0093): H0A61_RS06685 (WP_206709172.1, 122 aa)
- RplO, Ribosomal protein L15 (COG0200): H0A61_RS06730 (WP_206709181.1, 146 aa)
- RplP, Ribosomal protein L16/L10AE (COG0197): H0A61_RS06670 (WP_206709169.1, 144 aa)
- RplQ, Ribosomal protein L17 (COG0203): H0A61_RS06785 (WP_206709191.1, 112 aa)
- RplR, Ribosomal protein L18 (COG0256): H0A61_RS06715 (WP_206709178.1, 124 aa)
- RplS, Ribosomal protein L19 (COG0335): H0A61_RS11210 (WP_206707196.1, 114 aa)
- RplT, Ribosomal protein L20 (COG0292): H0A61_RS11680 (WP_206707280.1, 117 aa)
- RplU, Ribosomal protein L21 (COG0261): H0A61_RS13355 (WP_206707581.1, 103 aa)
- RplV, Ribosomal protein L22 (COG0091): H0A61_RS06660 (WP_206709167.1, 113 aa)
- RplW, Ribosomal protein L23 (COG0089): H0A61_RS06645 (WP_206709164.1, 96 aa)
- RplX, Ribosomal protein L24 (COG0198): H0A61_RS06690 (WP_206709173.1, 108 aa)
- RplY, Ribosomal protein L25 (general stress protein Ctc) (COG1825): H0A61_RS04215 (WP_206708728.1, 212 aa)
- RpmA, Ribosomal protein L27 (COG0211): H0A61_RS13345 (WP_206707579.1, 100 aa)
- RpmB, Ribosomal protein L28 (COG0227): H0A61_RS11040 (WP_206707164.1, 63 aa)
- RpmC, Ribosomal protein L29 (COG0255): H0A61_RS06675 (WP_206709170.1, 67 aa)
- RpmD, Ribosomal protein L30/L7E (COG1841): H0A61_RS06725 (WP_206709180.1, 61 aa)
- RpmE, Ribosomal protein L31 (COG0254): H0A61_RS03800 (WP_206708650.1, 69 aa)
- RpmF, Ribosomal protein L32 (COG0333): H0A61_RS11105 (WP_206707176.1, 58 aa)
- RpmG, Ribosomal protein L33 (COG0267): H0A61_RS06555 (WP_206709148.1, 49 aa)
- RpmH, Ribosomal protein L34 (COG0230): H0A61_RS04860 (WP_206708839.1, 44 aa)
- RpmI, Ribosomal protein L35 (COG0291): H0A61_RS11675 (WP_206707279.1, 65 aa)
- RpmJ, Ribosomal protein L36 (COG0257): H0A61_RS06760 (WP_178614912.1, 37 aa)

Pathway or system: Ribosome 50S subunit.
